Pathway: Arginine and proline metabolism - Flammeovirga pectinis
KEGG pathway fll00330
Organism: Flammeovirga pectinis (Prokaryotes > Bacteria > Bacteroidota > Flammeovirga)
Projected from a reference pathway through KEGG orthologs, so not all of it need apply to this organism.
Only part of this genome's gene assignments is listed here.
Class: Metabolism > Amino acid metabolism

[Proline metabolism (module M00972, complete in this genome)]
(1) L-Ornithine <=> L-Glutamate 5-semialdehyde. L-Ornithine + 2-Oxoglutarate <=> L-Glutamate 5-semialdehyde + L-Glutamate (R00667, EC 2.6.1.13). Catalysed by ornithine--oxo-acid transaminase: rocD (EI427_04470).
(2) L-Glutamate 5-semialdehyde <=> (S)-1-Pyrroline-5-carboxylate. L-Glutamate 5-semialdehyde <=> (S)-1-Pyrroline-5-carboxylate + H2O (R03314). Non-enzymatic.
(3) (S)-1-Pyrroline-5-carboxylate <=> L-Proline. L-Proline + NAD+ <=> (S)-1-Pyrroline-5-carboxylate + NADH + H+ (R01248, EC 1.5.1.2). Catalysed by pyrroline-5-carboxylate reductase: proC (EI427_19120). Alternatively: L-Proline + NADP+ <=> (S)-1-Pyrroline-5-carboxylate + NADPH + H+ (R01251, EC 1.5.1.2). Catalysed by pyrroline-5-carboxylate reductase: proC.
(4) L-Proline => (S)-1-Pyrroline-5-carboxylate. Reaction R01253.

[Polyamine biosynthesis, arginine => agmatine => putrescine => spermidine (module M00133, partly present)]
(1) L-Arginine => Agmatine. Reaction R00566.
(2) Agmatine => Putrescine. Agmatine + H2O <=> Putrescine + Urea (R01157, EC 3.5.3.11). Catalysed by agmatinase: EI427_13870.
(3) New starting compound: S-Adenosyl-L-methionine => S-Adenosylmethioninamine. S-Adenosyl-L-methionine + H+ <=> S-Adenosylmethioninamine + CO2 (R00178, EC 4.1.1.50). Catalysed by S-adenosylmethionine decarboxylase: speD (EI427_05000).
(4) S-Adenosylmethioninamine + Putrescine => Spermidine. Reaction R01920.

[Further reactions]
N4-Acetylaminobutanal => 4-Acetamidobutanoate. N4-Acetylaminobutanal + NAD+ + H2O <=> 4-Acetamidobutanoate + NADH + H+ (R05050, EC 1.2.1.3). Catalysed by aldehyde dehydrogenase (NAD+): EI427_18685.
L-Glutamate => L-Glutamyl 5-phosphate. ATP + L-Glutamate <=> ADP + L-Glutamyl 5-phosphate (R00239, EC 2.7.2.11). Catalysed by glutamate 5-kinase: proB (EI427_24465).
L-Glutamate 5-semialdehyde => L-Glutamate. L-Glutamate 5-semialdehyde + NADP+ + H2O <=> L-Glutamate + NADPH + H+ (R13148, EC 1.2.1.88). Catalysed by 1-pyrroline-5-carboxylate dehydrogenase: pruA (EI427_15340).
L-Arginine => L-Ornithine. L-Arginine + H2O <=> L-Ornithine + Urea (R00551, EC 3.5.3.1). Catalysed by arginase: rocF (EI427_09610).
4-Aminobutyraldehyde => 4-Aminobutanoate. 4-Aminobutyraldehyde + NADP+ + H2O <=> 4-Aminobutanoate + NADPH + H+ (R01986, EC 1.2.1.3). Catalysed by aldehyde dehydrogenase (NAD+): EI427_18685.
4-Aminobutyraldehyde => 4-Aminobutanoate. 4-Aminobutyraldehyde + NAD+ + H2O <=> 4-Aminobutanoate + NADH + H+ (R02549, EC 1.2.1.3). Catalysed by aldehyde dehydrogenase (NAD+): EI427_18685.
L-Glutamate 5-semialdehyde => L-Glutamate. L-Glutamate 5-semialdehyde + NAD+ + H2O <=> L-Glutamate + NADH + H+ (R00245, EC 1.2.1.88). Catalysed by 1-pyrroline-5-carboxylate dehydrogenase: pruA.
(S)-1-Pyrroline-5-carboxylate => L-Glutamate. (S)-1-Pyrroline-5-carboxylate + NAD+ + 2 H2O <=> L-Glutamate + NADH + H+ (R00707, EC 1.2.1.88). Catalysed by 1-pyrroline-5-carboxylate dehydrogenase: pruA.
L-1-Pyrroline-3-hydroxy-5-carboxylate => Hydroxyproline. Hydroxyproline + NAD+ <=> L-1-Pyrroline-3-hydroxy-5-carboxylate + NADH + H+ (R03291, EC 1.5.1.2). Catalysed by pyrroline-5-carboxylate reductase: proC.
L-1-Pyrroline-3-hydroxy-5-carboxylate => Hydroxyproline. Hydroxyproline + NADP+ <=> L-1-Pyrroline-3-hydroxy-5-carboxylate + NADPH + H+ (R03293, EC 1.5.1.2). Catalysed by pyrroline-5-carboxylate reductase: proC.
L-4-Hydroxyglutamate semialdehyde => L-erythro-4-Hydroxyglutamate. L-erythro-4-Hydroxyglutamate + NADH + H+ <=> L-4-Hydroxyglutamate semialdehyde + NAD+ + H2O (R05051, EC 1.2.1.88). Catalysed by 1-pyrroline-5-carboxylate dehydrogenase: pruA.
L-erythro-4-Hydroxyglutamate => (4R)-4-Hydroxy-2-oxoglutarate. L-erythro-4-Hydroxyglutamate + 2-Oxoglutarate <=> (4R)-4-Hydroxy-2-oxoglutarate + L-Glutamate (R05052, EC 2.6.1.1). Catalysed by aspartate aminotransferase: EI427_20555.
L-1-Pyrroline-3-hydroxy-5-carboxylate => L-erythro-4-Hydroxyglutamate. L-1-Pyrroline-3-hydroxy-5-carboxylate + NAD+ + 2 H2O <=> L-erythro-4-Hydroxyglutamate + NADH + H+ (R04444, EC 1.2.1.88). Catalysed by 1-pyrroline-5-carboxylate dehydrogenase: pruA.
L-1-Pyrroline-3-hydroxy-5-carboxylate => L-erythro-4-Hydroxyglutamate. L-1-Pyrroline-3-hydroxy-5-carboxylate + NADP+ + 2 H2O <=> L-erythro-4-Hydroxyglutamate + NADPH + H+ (R04445, EC 1.2.1.88). Catalysed by 1-pyrroline-5-carboxylate dehydrogenase: pruA.

[Modules complete in this genome]
Proline biosynthesis, glutamate => proline (M00015)
Proline metabolism (M00972)
